Protein homeostasis > ubiquitin-proteasome system > 26S proteasome > 19S regulatory particle > ATPase components > regulatory component RPT2
Eucalyptus grandis, MapMan bin assignment (PLAZA 5.0)

Identifier: 19.2.5.2.1.2
Parent bin: Protein homeostasis > ubiquitin-proteasome system > 26S proteasome > 19S regulatory particle > ATPase components

Genes assigned to this bin (1):
- LOC104456560 (26S proteasome regulatory subunit 4 homolog B)
